Glycolate biosynthesis in Paraburkholderia steynii

Class: Organic acid metabolism. Proteins placed by automatic annotation (unreviewed entries).

Sub-pathway: glycolate from 2-phosphoglycolate
Step 1 of 1: phosphoglycolate phosphatase (EC 3.1.3.18). Genes: BZM27_28250 (A0A4R0XEG9), BZM27_18135 (A0A4R0XKA5), SAMN04487926_103230 (A0A7Z7B6M2), SAMN04487926_12611 (A0A7Z7BFM3)
  2-phosphoglycolate + H2O = glycolate + phosphate [RHEA:14369]
